Pathway: Pathogenic Escherichia coli infection - Cedecea lapagei
KEGG pathway clap05130
Organism: Cedecea lapagei (Prokaryotes > Bacteria > Enterobacteria > Cedecea)
Genes are placed on KEGG's reference pathway by orthology. The organism may not use every step.
Class: Human Diseases > Infectious disease: bacterial

[Genes]
* gap1 (NCTC11466_02020): Glyceraldehyde-3-phosphate dehydrogenase 1 [K00134; EC 1.2.1.12]
* gapA (NCTC11466_02689): Glyceraldehyde-3-phosphate dehydrogenase [K00134; EC 1.2.1.12]
